Urate degradation in Melanomma pulvis-pyrius CBS 109.77

Class: Purine metabolism. Proteins placed by automatic annotation (unreviewed entries).

Sub-pathway: (S)-allantoin from urate
Step 1 of 3: factor independent urate hydroxylase (EC 1.7.3.3). Genes: K505DRAFT_377899 (A0A6A6X0Q4)
  urate + O2 + H2O = 5-hydroxyisourate + H2O2 [RHEA:21368]
